L-valine biosynthesis in Boletus reticuloceps

Class: Amino-acid biosynthesis. Proteins placed by automatic annotation (unreviewed entries).

Sub-pathway: L-valine from pyruvate
Step 1 of 4: acetolactate synthase (EC 2.2.1.6). Genes: JVT61DRAFT_12486 (A0A8I2YDX1)
  2 pyruvate + H(+) = (2S)-2-acetolactate + CO2 [RHEA:25249]
Step 2 of 4: ketol-acid reductoisomerase (NADP(+)) (EC 1.1.1.86); ketol-acid reductoisomerase [NAD(P)(+)] (EC 1.1.1.383). Genes: JVT61DRAFT_6457 (A0A8I2YJY1)
  (2R)-2,3-dihydroxy-3-methylbutanoate + NADP(+) = (2S)-2-acetolactate + NADPH + H(+) [RHEA:22068]
  (2R,3R)-2,3-dihydroxy-3-methylpentanoate + NADP(+) = (S)-2-ethyl-2-hydroxy-3-oxobutanoate + NADPH + H(+) [RHEA:13493]
Step 3 of 4: dihydroxy-acid dehydratase (EC 4.2.1.9). Genes: JVT61DRAFT_1212 (A0A8I2YS75)
  (2R,3R)-2,3-dihydroxy-3-methylpentanoate = (S)-3-methyl-2-oxopentanoate + H2O [RHEA:27694]
  (2R)-2,3-dihydroxy-3-methylbutanoate = 3-methyl-2-oxobutanoate + H2O [RHEA:24809]

Not placed at a step:
Other members. Genes: JVT61DRAFT_14082 (A0A8I2YVC8), JVT61DRAFT_10678 (A0A8I3A4N5)
